Siroheme biosynthesis in Sphingomonas ginkgonis

Class: Porphyrin-containing compound metabolism. Proteins placed by automatic annotation (unreviewed entries).

Sub-pathway: sirohydrochlorin from precorrin-2
Step 1 of 1: precorrin-2 dehydrogenase (EC 1.3.1.76). Genes: cobA (HMF7854_00565, A0A3R9WLV2)
  precorrin-2 + NAD(+) = sirohydrochlorin + NADH + 2 H(+) [RHEA:15613]
